Organism: Arachnia propionica F0230a, genome GCF_000277715.1 (Actinomycetota); 2 of 18 orthologous groups of one pathway present.

- VirB4, Type IV secretion system ATPase VirB4 (COG3451): HMPREF9154_RS10885 (WP_123824169.1, 439 aa)
- VirD4, Type IV secretion/DNA transfer system ATPase VirD4/TraG/TraD (COG3505): HMPREF9154_RS12440 (WP_041696692.1, 735 aa), HMPREF9154_RS16430 (WP_014847240.1, 601 aa)
Not found in this genome: VirB1 (COG6031), VirB2 (COG3838), VirB3 (COG3702), VirB5 (COG6032), VirB6 (COG3704), VirB7 (COG6033), VirB8 (COG3736), VirB9 (COG3504), VirB10 (COG2948), VirB11 (COG0630), VirD2 (COG3843), VirJ (COG3946), TraF (COG4959), TrbD (COG5268), TrbF (COG3701), TrbL (COG3846)

Pathway or system: Type IV secretion system.
